Organism: Runella slithyformis DSM 19594, genome GCF_000218895.1 (Bacteroidota); 2 of 37 orthologous groups of one pathway present.

- MltE, Lytic murein transglycosylase or regulatory protein (may contain LysM/invasin domain), includes type III secretion system proteins IagB/IpgF/YsaH (COG0741): RUNSL_RS14840 (WP_013928712.1, 474 aa), RUNSL_RS29370 (WP_013927194.1, 342 aa)
- YopM, Type III secretion system effector YopM, contains leucine-rich repeats (COG4886): RUNSL_RS08785 (WP_013927521.1, 502 aa), RUNSL_RS12830 (WP_013928321.1, 983 aa), RUNSL_RS18160 (WP_013929365.1, 218 aa), RUNSL_RS19570 (WP_013929645.1, 462 aa)
Not found in this genome: FlgN (COG3418), LcrH (COG6021), LcrQ (COG6030), SctA (COG6009), SctB (COG6010), SctD (COG6011), SctE (COG5613), SctF (COG6012), SctG (COG3126), SctI (COG6013), SctJ (COG4669), SctK (COG6014), SctL (COG1317), SctN (COG1157), SctO (COG6015), SctP (COG6016), SctQ (COG1886), SctR (COG4790), SctS (COG4794), SctT (COG4791), SctU (COG4792), SctV (COG4789), SctW (COG6017), SycN (COG6023), TyeA (COG6024), YlqH (COG2257), YopE (COG6025), YopH (COG5599), YopP (COG6026), YopR (COG6028), YopT (COG6029), YscB (COG6020), YscE (COG6019), YscG (COG6018), YscX (COG6022)

Pathway or system: Type III secretion system.
